Type X secretion system in Xylella fastidiosa 9a5c

Genome GCF_000006725.1 (Gammaproteobacteria); 1 of 6 orthologous groups present.

- LydA, LydA family holin, phage or type X secretion system component (COG6081): XF_RS02980 (WP_031338054.1, 109 aa), XF_RS06630 (WP_010894063.1, 109 aa)
Not found in this genome: ChiW (COG6077), ChiX (COG6078), ChiY (COG6079), ChiZ (COG6080), ZliS (COG3926)
